flavin biosynthesis I (bacteria and plants)

Organism: Zea mays CML69
Source: MaizeGDB_E2P2_CML69 E2P2 pathway table (computationally predicted pathway/genome database)

Identifier: RIBOSYN2-PWY
Synonyms: riboflavin, FMN and FAD biosynthesis; vitamin B2 biosynthesis
Pathway class: Flavin Biosynthesis
Evidence in the reference record: experimental

Summary (from the reference record of this pathway):
General background: Riboflavin (vitamin B2) is produced exclusively in microorganisms and plants and has to be taken up by humans through their diet. In addition, a large amount of riboflavin is manufactured biotechnically to satisfy the need for this vitamin in human and animal nutrition and as a food colorant [PMID 16010344]. Riboflavin is the precursor for the flavocoenzymes FMN and FAD which constitute essential cofactors in crucial life processes in all organisms such as electron transport, photosynthesis, fatty acid oxidation and vitamin metabolism [PMID 16183635]. About the pathway: The biosynthesis of riboflavin is fed by two branches and is built from one molecule of GTP and two molecules of ribulose 5-phosphate. The first committed step in the pathway is catalyzed by GTP cyclohydrolase II which is a bifunctional enzyme also expressing 3,4-dihydroxy-2-butanone 4-phosphate synthase activity. Therefore the enzyme catalyzes the first steps in both branches, i.e. the formation of the pyrimidine and of the carbohydrate from GTP and ribulose-5-phosphate, respectively [PMID 7642114] [PMID 10783978]. The deamination of the reaction product 2,5-diamino-6-ribosylamino-4(3H)-pyrimidinone 5'-phosphate to form 5-amino-6-ribosylamino-2,4(1H,3H)-pyrimidinedione 5'-phosphate is carried out by diaminohydroxyphosphoribosylaminopyrimidine deaminase which activity has been demonstrated in Arabidopsis thaliana [PMID 15208317]. The further metabolization to 5-amino-6-ribitylamino-2,4(1H,3H)-pyrimidinedione occurs by the consecutive action of a reductase and a phosphatase which both have not yet been identified in Arabidopsis. The condensation of that pyrimidine derivative with 3,4-dihydroxy-2-butanone-4-phosphate (from the ribulose 5-phosphate branch) to afford 6,7-dimethyl-8-ribityllumazine is carried out by 6,7-dimethyl-8-ribityllumazine (DMRL) synthase [PMID 10419541], an enzyme with a complex structure of 60 identical 16.5-kDa subunits [PMID 10595538]. The following dismutation of 6,7-dimethyl-8-ribityllumazine to form riboflavin is catalyzed by riboflavin synthase. The dismutation side-product 5-amino-6-ribitylamino-2,4(1H,3H)-pyrimidinedione is than recycled and fed back to the riboflavin biosynthetic route [PMID 15927885]. Beyond the scope of riboflavin biosynthesis the formation of the flavocoenzymes FMN and FAD is catalyzed by two phosphotransferases, i.e. riboflavin kinase and FMN adenylyltransferase, respectively. The former enzyme has been identified and characterized in Arabidopsis actually demonstrating the bifunctional nature of the enzyme as riboflavin synthase/FMN hydrolase [PMID 16183635].

Reaction steps:
1. 4 H2O + GTP => 3 H+ + 2 phosphate + 2,5-diamino-6-(5-phospho-D-ribosylamino)pyrimidin-4(3H)-one + formate (EC 3.5.4.25; GTP-CYCLOHYDRO-II-RXN)
   enzyme: GTP cyclohydrolase II, encoded by Zm00020ab033850, Zm00020ab184870, Zm00020ab248010, Zm00020ab356450
2. H+ + H2O + 2,5-diamino-6-(5-phospho-D-ribosylamino)pyrimidin-4(3H)-one => 5-amino-6-(5-phospho-D-ribosylamino)uracil + ammonium (EC 3.5.4.26; RIBOFLAVINSYNDEAM-RXN)
   enzyme: diaminohydroxyphosphoribosylaminopyrimidine deaminase, encoded by Zm00020ab001260, Zm00020ab001290, Zm00020ab245470
3. 5-amino-6-(5-phospho-D-ribosylamino)uracil + NADPH + H+ => 5-amino-6-(5-phospho-D-ribitylamino)uracil + NADP+ (EC 1.1.1.193; RIBOFLAVINSYNREDUC-RXN)
   enzyme: 5-amino-6-(5-phosphoribosylamino)uracil reductase, encoded by Zm00020ab244430
4. 5-amino-6-(5-phospho-D-ribitylamino)uracil + H2O => 5-amino-6-(D-ribitylamino)uracil + phosphate (EC 3.1.3.104; RIBOPHOSPHAT-RXN)
   enzyme: 5-amino-6-(5-phospho-D-ribitylamino)uracil phosphatase, encoded by Zm00020ab096820, Zm00020ab170520, Zm00020ab170970, Zm00020ab286100, Zm00020ab421130, Zm00020ab436560
5. D-ribulose 5-phosphate => H+ + formate + 1-deoxy-L-glycero-tetrulose 4-phosphate (EC 4.1.99.12; DIOHBUTANONEPSYN-RXN)
   enzyme: 3,4-dihydroxy-2-butanone-4-phosphate synthase, encoded by Zm00020ab033840, Zm00020ab184870, Zm00020ab248010
6. 5-amino-6-(D-ribitylamino)uracil + 1-deoxy-L-glycero-tetrulose 4-phosphate => H+ + 6,7-dimethyl-8-(1-D-ribityl)lumazine + phosphate + 2 H2O (EC 2.5.1.78; LUMAZINESYN-RXN)
   enzyme: 6,7-dimethyl-8-ribityllumazine synthase, encoded by Zm00020ab068790, Zm00020ab439710
   follows step 4
7. H+ + 2 6,7-dimethyl-8-(1-D-ribityl)lumazine => 5-amino-6-(D-ribitylamino)uracil + riboflavin (EC 2.5.1.9; RIBOFLAVIN-SYN-RXN)
   enzyme: riboflavin synthase, encoded by Zm00020ab416440, Zm00020ab416640
8. ATP + riboflavin => FMN + ADP + H+ (EC 2.7.1.26; RIBOFLAVINKIN-RXN)
   enzyme: riboflavin kinase, encoded by Zm00020ab282210, Zm00020ab375740
9. FMN + ATP + H+ <=> FAD + diphosphate (EC 2.7.7.2; FADSYN-RXN)
   enzyme: FAD synthase, encoded by Zm00020ab061680, Zm00020ab128730, Zm00020ab129350, Zm00020ab337980

Genes (25): Zm00020ab033850, Zm00020ab184870, Zm00020ab248010, Zm00020ab356450, Zm00020ab001260, Zm00020ab001290, Zm00020ab245470, Zm00020ab244430, Zm00020ab096820, Zm00020ab170520, Zm00020ab170970, Zm00020ab286100, Zm00020ab421130, Zm00020ab436560, Zm00020ab033840, Zm00020ab068790, Zm00020ab439710, Zm00020ab416440, Zm00020ab416640, Zm00020ab282210, Zm00020ab375740, Zm00020ab061680, Zm00020ab128730, Zm00020ab129350, Zm00020ab337980
